MapMan bin: Protein translocation > chloroplast > thylakoid membrane Sec1 translocation system > component SecA1
Species: Actinidia chinensis
Database: MapMan bin assignment (PLAZA 5.0)
Identifier: 23.1.5.1
Parent bin: Protein translocation > chloroplast > thylakoid membrane Sec1 translocation system

Genes assigned to this bin (1):
- Actinidia21339
